Pathway: Cyanoamino acid metabolism - Bradyrhizobium genosp. P
KEGG pathway bgep00460
Organism: Bradyrhizobium genosp. P (Prokaryotes > Bacteria > Alphaproteobacteria > Bradyrhizobium)
The steps and any description are KEGG's general ones. This genome's genes are matched to them by orthology.
Class: Metabolism > Metabolism of other amino acids

[Reactions]
- Formamide => Ammonia. Formamide + H2O <=> Formate + Ammonia (R00524, EC 3.5.1.49). Catalysed by formamidase: fmdA (ACP2YO_32410).
- alpha-Aminopropiononitrile => Alanine. alpha-Aminopropiononitrile + 2 H2O <=> Alanine + Ammonia (R03542, EC 3.5.5.1). Catalysed by nitrilase: ACP2YO_21800.
- gamma-Amino-gamma-cyanobutanoate => Glutamate. gamma-Amino-gamma-cyanobutanoate + 2 H2O <=> Glutamate + Ammonia (R01887, EC 3.5.5.1). Catalysed by nitrilase: ACP2YO_21800.
- L-Asparagine => L-Aspartate. L-Asparagine + H2O <=> L-Aspartate + Ammonia (R00485, EC 3.5.1.1). Catalysed by L-asparaginase: ACP2YO_43910.
- 3-Cyano-L-alanine => gamma-Glutamyl-beta-cyanoalanine. 3-Cyano-L-alanine + L-Glutamate <=> gamma-Glutamyl-beta-cyanoalanine + H2O (R03970, EC 2.3.2.2). Catalysed by gamma-glutamyltranspeptidase / glutathione hydrolase: ggt (ACP2YO_00395), ggt (ACP2YO_01435), ggt (ACP2YO_10575), ggt (ACP2YO_30500), ACP2YO_32110, ACP2YO_36730.
- 3-Aminopropiononitrile => gamma-Glutamyl-beta-aminopropiononitrile. 3-Aminopropiononitrile + L-Glutamate <=> gamma-Glutamyl-beta-aminopropiononitrile + H2O (R03971, EC 2.3.2.2). Catalysed by gamma-glutamyltranspeptidase / glutathione hydrolase: ggt, ACP2YO_32110, ACP2YO_36730.
- Dhurrin => (S)-4-Hydroxymandelonitrile. Dhurrin + H2O <=> (S)-4-Hydroxymandelonitrile + beta-D-Glucose (R10035, EC 3.2.1.21). Catalysed by beta-glucosidase: ACP2YO_39445.
- Glycine <=> L-Serine. 5,10-Methylenetetrahydrofolate + Glycine + H2O <=> Tetrahydrofolate + L-Serine (R00945, EC 2.1.2.1). Catalysed by glycine hydroxymethyltransferase: glyA (ACP2YO_22365), glyA (ACP2YO_42760).
- Prunasin => Mandelonitrile. Prunasin + H2O <=> Mandelonitrile + D-Glucose (R02558, EC 3.2.1.21). Catalysed by beta-glucosidase: ACP2YO_39445.
- Amygdalin => Prunasin. Prunasin + D-Glucose <=> Amygdalin + H2O (R02985, EC 3.2.1.21). Catalysed by beta-glucosidase: ACP2YO_39445.
- Lotaustralin => (2R)-2-Hydroxy-2-methylbutanenitrile. Lotaustralin + H2O <=> (2R)-2-Hydroxy-2-methylbutanenitrile + beta-D-Glucose (R10039, EC 3.2.1.21). Catalysed by beta-glucosidase: ACP2YO_39445.
- Linamarin => Acetone cyanohydrin. Linamarin + H2O <=> Acetone cyanohydrin + beta-D-Glucose (R10040, EC 3.2.1.21). Catalysed by beta-glucosidase: ACP2YO_39445.
